# Fatty acid degradation - Cygnus atratus (black swan)
KEGG pathway cata00071
Organism: Cygnus atratus (black swan) (Eukaryotes > Animals > Birds > Anseriformes)
Projected from a reference pathway through KEGG orthologs, so not all of it need apply to this organism.
Class: Metabolism > Lipid metabolism

[beta-Oxidation (module M00087, complete in this genome)]
1. Palmitoyl-CoA => trans-Hexadec-2-enoyl-CoA. Palmitoyl-CoA + FAD <=> trans-Hexadec-2-enoyl-CoA + FADH2 (R01279, EC 1.3.3.6, 1.3.8.7, 1.3.8.8). Catalysed by acyl-CoA oxidase: ACOX3 (118248404), ACOX1 (118253998); acyl-CoA dehydrogenase: ACADM (118260507); long-chain-acyl-CoA dehydrogenase: ACADL (118257725).
2. trans-Hexadec-2-enoyl-CoA <=> (S)-3-Hydroxyhexadecanoyl-CoA. (S)-3-Hydroxyhexadecanoyl-CoA <=> trans-Hexadec-2-enoyl-CoA + H2O (R04738, EC 4.2.1.17). Catalysed by enoyl-CoA hydratase: ECHS1 (118244036); enoyl-CoA hydratase / 3-hydroxyacyl-CoA dehydrogenase / 3,2-trans-enoyl-CoA isomerase: EHHADH (118246948); enoyl-CoA hydratase / long-chain 3-hydroxyacyl-CoA dehydrogenase: HADHA (118259024).
3. (S)-3-Hydroxyhexadecanoyl-CoA <=> 3-Oxopalmitoyl-CoA. (S)-3-Hydroxyhexadecanoyl-CoA + NAD+ <=> 3-Oxopalmitoyl-CoA + NADH + H+ (R04737, EC 1.1.1.211, 1.1.1.35). Catalysed by 3-hydroxyacyl-CoA dehydrogenase: HADH (118247305); enoyl-CoA hydratase / 3-hydroxyacyl-CoA dehydrogenase / 3,2-trans-enoyl-CoA isomerase: EHHADH; enoyl-CoA hydratase / long-chain 3-hydroxyacyl-CoA dehydrogenase: HADHA.
4. 3-Oxopalmitoyl-CoA <=> Tetradecanoyl-CoA + Acetyl-CoA. Tetradecanoyl-CoA + Acetyl-CoA <=> CoA + 3-Oxopalmitoyl-CoA (R03991, EC 2.3.1.16). Catalysed by acetyl-CoA acyltransferase 2: ACAA2 (118254586); acetyl-CoA acyltransferase: HADHB (118259053); acetyl-CoA acyltransferase 1: ACAA1 (118251745).
5. Tetradecanoyl-CoA => trans-Tetradec-2-enoyl-CoA. Tetradecanoyl-CoA + FAD <=> trans-Tetradec-2-enoyl-CoA + FADH2 (R03990, EC 1.3.3.6, 1.3.8.7, 1.3.8.8). Catalysed by acyl-CoA oxidase: ACOX3, ACOX1; acyl-CoA dehydrogenase: ACADM; long-chain-acyl-CoA dehydrogenase: ACADL.
6. trans-Tetradec-2-enoyl-CoA <=> (S)-3-Hydroxytetradecanoyl-CoA. (S)-3-Hydroxytetradecanoyl-CoA <=> trans-Tetradec-2-enoyl-CoA + H2O (R04740, EC 4.2.1.17). Catalysed by enoyl-CoA hydratase: ECHS1; enoyl-CoA hydratase / 3-hydroxyacyl-CoA dehydrogenase / 3,2-trans-enoyl-CoA isomerase: EHHADH; enoyl-CoA hydratase / long-chain 3-hydroxyacyl-CoA dehydrogenase: HADHA.
7. (S)-3-Hydroxytetradecanoyl-CoA <=> 3-Oxotetradecanoyl-CoA. (S)-3-Hydroxytetradecanoyl-CoA + NAD+ <=> 3-Oxotetradecanoyl-CoA + NADH (R04739, EC 1.1.1.211, 1.1.1.35). Catalysed by 3-hydroxyacyl-CoA dehydrogenase: HADH; enoyl-CoA hydratase / 3-hydroxyacyl-CoA dehydrogenase / 3,2-trans-enoyl-CoA isomerase: EHHADH; enoyl-CoA hydratase / long-chain 3-hydroxyacyl-CoA dehydrogenase: HADHA.
8. 3-Oxotetradecanoyl-CoA <=> Lauroyl-CoA + Acetyl-CoA. Lauroyl-CoA + Acetyl-CoA <=> CoA + 3-Oxotetradecanoyl-CoA (R03858, EC 2.3.1.16). Catalysed by acetyl-CoA acyltransferase 2: ACAA2; acetyl-CoA acyltransferase: HADHB; acetyl-CoA acyltransferase 1: ACAA1.
9. Lauroyl-CoA => 2-trans-Dodecenoyl-CoA. Lauroyl-CoA + FAD <=> 2-trans-Dodecenoyl-CoA + FADH2 (R03857, EC 1.3.3.6, 1.3.8.7, 1.3.8.8). Catalysed by acyl-CoA oxidase: ACOX3, ACOX1; acyl-CoA dehydrogenase: ACADM; long-chain-acyl-CoA dehydrogenase: ACADL.
10. 2-trans-Dodecenoyl-CoA <=> (S)-3-Hydroxydodecanoyl-CoA. (S)-3-Hydroxydodecanoyl-CoA <=> 2-trans-Dodecenoyl-CoA + H2O (R04170, EC 4.2.1.17). Catalysed by enoyl-CoA hydratase: ECHS1; enoyl-CoA hydratase / 3-hydroxyacyl-CoA dehydrogenase / 3,2-trans-enoyl-CoA isomerase: EHHADH; enoyl-CoA hydratase / long-chain 3-hydroxyacyl-CoA dehydrogenase: HADHA.
11. (S)-3-Hydroxydodecanoyl-CoA <=> 3-Oxododecanoyl-CoA. (S)-3-Hydroxydodecanoyl-CoA + NAD+ <=> 3-Oxododecanoyl-CoA + NADH + H+ (R04741, EC 1.1.1.211, 1.1.1.35). Catalysed by 3-hydroxyacyl-CoA dehydrogenase: HADH; enoyl-CoA hydratase / 3-hydroxyacyl-CoA dehydrogenase / 3,2-trans-enoyl-CoA isomerase: EHHADH; enoyl-CoA hydratase / long-chain 3-hydroxyacyl-CoA dehydrogenase: HADHA.
12. 3-Oxododecanoyl-CoA <=> Decanoyl-CoA + Acetyl-CoA. Decanoyl-CoA + Acetyl-CoA <=> CoA + 3-Oxododecanoyl-CoA (R04742, EC 2.3.1.16). Catalysed by acetyl-CoA acyltransferase 2: ACAA2; acetyl-CoA acyltransferase: HADHB; acetyl-CoA acyltransferase 1: ACAA1.
13. Decanoyl-CoA => trans-Dec-2-enoyl-CoA. Decanoyl-CoA + FAD <=> trans-Dec-2-enoyl-CoA + FADH2 (R04754, EC 1.3.3.6, 1.3.8.7, 1.3.8.8). Catalysed by acyl-CoA oxidase: ACOX3, ACOX1; acyl-CoA dehydrogenase: ACADM; long-chain-acyl-CoA dehydrogenase: ACADL.
14. trans-Dec-2-enoyl-CoA <=> (S)-Hydroxydecanoyl-CoA. (S)-Hydroxydecanoyl-CoA <=> trans-Dec-2-enoyl-CoA + H2O (R04744, EC 4.2.1.17). Catalysed by enoyl-CoA hydratase: ECHS1; enoyl-CoA hydratase / 3-hydroxyacyl-CoA dehydrogenase / 3,2-trans-enoyl-CoA isomerase: EHHADH; enoyl-CoA hydratase / long-chain 3-hydroxyacyl-CoA dehydrogenase: HADHA.
15. (S)-Hydroxydecanoyl-CoA <=> 3-Oxodecanoyl-CoA. (S)-Hydroxydecanoyl-CoA + NAD+ <=> 3-Oxodecanoyl-CoA + NADH + H+ (R04743, EC 1.1.1.211, 1.1.1.35). Catalysed by 3-hydroxyacyl-CoA dehydrogenase: HADH; enoyl-CoA hydratase / 3-hydroxyacyl-CoA dehydrogenase / 3,2-trans-enoyl-CoA isomerase: EHHADH; enoyl-CoA hydratase / long-chain 3-hydroxyacyl-CoA dehydrogenase: HADHA.
16. 3-Oxodecanoyl-CoA <=> Octanoyl-CoA + Acetyl-CoA. Octanoyl-CoA + Acetyl-CoA <=> CoA + 3-Oxodecanoyl-CoA (R03778, EC 2.3.1.16). Catalysed by acetyl-CoA acyltransferase 2: ACAA2; acetyl-CoA acyltransferase: HADHB; acetyl-CoA acyltransferase 1: ACAA1.
17. Octanoyl-CoA => trans-Oct-2-enoyl-CoA. Octanoyl-CoA + FAD <=> trans-Oct-2-enoyl-CoA + FADH2 (R03777, EC 1.3.3.6, 1.3.8.7, 1.3.8.8). Catalysed by acyl-CoA oxidase: ACOX3, ACOX1; acyl-CoA dehydrogenase: ACADM; long-chain-acyl-CoA dehydrogenase: ACADL.
18. trans-Oct-2-enoyl-CoA <=> (S)-3-Hydroxyoctanoyl-CoA. (S)-3-Hydroxyoctanoyl-CoA <=> trans-Oct-2-enoyl-CoA + H2O (R04746, EC 4.2.1.17). Catalysed by enoyl-CoA hydratase: ECHS1; enoyl-CoA hydratase / 3-hydroxyacyl-CoA dehydrogenase / 3,2-trans-enoyl-CoA isomerase: EHHADH; enoyl-CoA hydratase / long-chain 3-hydroxyacyl-CoA dehydrogenase: HADHA.
19. (S)-3-Hydroxyoctanoyl-CoA <=> 3-Oxooctanoyl-CoA. (S)-3-Hydroxyoctanoyl-CoA + NAD+ <=> 3-Oxooctanoyl-CoA + NADH + H+ (R04745, EC 1.1.1.211, 1.1.1.35). Catalysed by 3-hydroxyacyl-CoA dehydrogenase: HADH; enoyl-CoA hydratase / 3-hydroxyacyl-CoA dehydrogenase / 3,2-trans-enoyl-CoA isomerase: EHHADH; enoyl-CoA hydratase / long-chain 3-hydroxyacyl-CoA dehydrogenase: HADHA.
20. 3-Oxooctanoyl-CoA <=> Hexanoyl-CoA + Acetyl-CoA. Hexanoyl-CoA + Acetyl-CoA <=> CoA + 3-Oxooctanoyl-CoA (R04747, EC 2.3.1.16). Catalysed by acetyl-CoA acyltransferase 2: ACAA2; acetyl-CoA acyltransferase: HADHB; acetyl-CoA acyltransferase 1: ACAA1.
21. Hexanoyl-CoA => trans-Hex-2-enoyl-CoA. Hexanoyl-CoA + FAD <=> trans-Hex-2-enoyl-CoA + FADH2 (R04751, EC 1.3.3.6, 1.3.8.1, 1.3.8.5, 1.3.8.7, 1.3.8.8). Catalysed by acyl-CoA oxidase: ACOX3, ACOX1; butyryl-CoA dehydrogenase: ACADS (118252916); acyl-CoA dehydrogenase: ACADM; long-chain-acyl-CoA dehydrogenase: ACADL; short-chain 2-methylacyl-CoA dehydrogenase: ACADSB (118248731).
22. trans-Hex-2-enoyl-CoA <=> (S)-Hydroxyhexanoyl-CoA. (S)-Hydroxyhexanoyl-CoA <=> trans-Hex-2-enoyl-CoA + H2O (R04749, EC 4.2.1.17). Catalysed by enoyl-CoA hydratase: ECHS1; enoyl-CoA hydratase / 3-hydroxyacyl-CoA dehydrogenase / 3,2-trans-enoyl-CoA isomerase: EHHADH; enoyl-CoA hydratase / long-chain 3-hydroxyacyl-CoA dehydrogenase: HADHA.
23. (S)-Hydroxyhexanoyl-CoA <=> 3-Oxohexanoyl-CoA. (S)-Hydroxyhexanoyl-CoA + NAD+ <=> 3-Oxohexanoyl-CoA + NADH + H+ (R04748, EC 1.1.1.211, 1.1.1.35). Catalysed by 3-hydroxyacyl-CoA dehydrogenase: HADH; enoyl-CoA hydratase / 3-hydroxyacyl-CoA dehydrogenase / 3,2-trans-enoyl-CoA isomerase: EHHADH; enoyl-CoA hydratase / long-chain 3-hydroxyacyl-CoA dehydrogenase: HADHA.
24. 3-Oxohexanoyl-CoA <=> Butanoyl-CoA + Acetyl-CoA. Acetyl-CoA + Butanoyl-CoA <=> CoA + 3-Oxohexanoyl-CoA (R01177, EC 2.3.1.16, 2.3.1.9). Catalysed by acetyl-CoA C-acetyltransferase: ACAT2 (118243842), ACAT1 (118245853); acetyl-CoA acyltransferase 2: ACAA2; acetyl-CoA acyltransferase: HADHB; acetyl-CoA acyltransferase 1: ACAA1.
25. Butanoyl-CoA => Crotonoyl-CoA. Butanoyl-CoA + FAD <=> FADH2 + Crotonoyl-CoA (R01175, EC 1.3.3.6, 1.3.8.1, 1.3.8.7). Catalysed by acyl-CoA oxidase: ACOX3, ACOX1; butyryl-CoA dehydrogenase: ACADS; acyl-CoA dehydrogenase: ACADM; short-chain 2-methylacyl-CoA dehydrogenase: ACADSB.
26. Crotonoyl-CoA <=> (S)-3-Hydroxybutanoyl-CoA. (S)-3-Hydroxybutanoyl-CoA <=> Crotonoyl-CoA + H2O (R03026, EC 4.2.1.17). Catalysed by enoyl-CoA hydratase: ECHS1; enoyl-CoA hydratase / 3-hydroxyacyl-CoA dehydrogenase / 3,2-trans-enoyl-CoA isomerase: EHHADH; enoyl-CoA hydratase / long-chain 3-hydroxyacyl-CoA dehydrogenase: HADHA.
27. (S)-3-Hydroxybutanoyl-CoA <=> Acetoacetyl-CoA. (S)-3-Hydroxybutanoyl-CoA + NAD+ <=> Acetoacetyl-CoA + NADH + H+ (R01975, EC 1.1.1.35). Catalysed by 3-hydroxyacyl-CoA dehydrogenase: HADH; enoyl-CoA hydratase / 3-hydroxyacyl-CoA dehydrogenase / 3,2-trans-enoyl-CoA isomerase: EHHADH.
28. Acetoacetyl-CoA <=> Acetyl-CoA. 2 Acetyl-CoA <=> CoA + Acetoacetyl-CoA (R00238, EC 2.3.1.16, 2.3.1.9). Catalysed by acetyl-CoA C-acetyltransferase: ACAT2, ACAT1; acetyl-CoA acyltransferase 2: ACAA2; acetyl-CoA acyltransferase: HADHB; acetyl-CoA acyltransferase 1: ACAA1.

[Further reactions]
  Hexadecanoic acid <=> Palmitoyl-CoA. ATP + Hexadecanoic acid + CoA <=> AMP + Palmitoyl-CoA + Diphosphate (R01280, EC 6.2.1.3). Catalysed by long-chain-fatty-acid---CoA ligase: ACSL4 (118245232), ACSL3 (118247069), ACSL5 (118248696), ACSL1 (118253474), ACSL6 (118254948); long-chain-fatty-acid---CoA ligase: ACSBG1 (118251674), ACSBG2 (118260544).
  L-Palmitoylcarnitine => Palmitoyl-CoA. Palmitoyl-CoA + L-Carnitine <=> CoA + L-Palmitoylcarnitine (R01923, EC 2.3.1.21). Catalysed by carnitine O-palmitoyltransferase 1, liver isoform: CPT1A (118250772); carnitine O-palmitoyltransferase 2: CPT2 (118243379); carnitine O-palmitoyltransferase 1, muscle isoform: CPT1B (118259626).
  cis,cis-3,6-Dodecadienoyl-CoA <=> trans,cis-Lauro-2,6-dienoyl-CoA (R04756, EC 5.3.3.8). Catalysed by enoyl-CoA hydratase / 3-hydroxyacyl-CoA dehydrogenase / 3,2-trans-enoyl-CoA isomerase: EHHADH; Delta3-Delta2-enoyl-CoA isomerase: ECI1 (118249264); Delta3-Delta2-enoyl-CoA isomerase: ECI2 (118254774).
  Primary alcohol <=> Aldehyde. Primary alcohol + NAD+ <=> Aldehyde + NADH + H+ (R00623, EC 1.1.1.1). Catalysed by S-(hydroxymethyl)glutathione dehydrogenase / alcohol dehydrogenase: 118250534; alcohol dehydrogenase 1/7: 118243545, 118245725, 118259454, 118261538.
  Aldehyde <=> Fatty acid. Aldehyde + NAD+ + H2O <=> Fatty acid + NADH + H+ (R00631, EC 1.2.1.3). Catalysed by aldehyde dehydrogenase (NAD+): 118255013, 118255053, 118255135, ALDH2 (118257592); aldehyde dehydrogenase family 9 member A1: ALDH9A1 (118243559); aldehyde dehydrogenase family 7 member A1: ALDH7A1 (118255955).
  Fatty acid => omega-Hydroxy fatty acid. Fatty acid + Oxygen + [Reduced NADPH---hemoprotein reductase] <=> omega-Hydroxy fatty acid + [Oxidized NADPH---hemoprotein reductase] + H2O (R01348, EC 1.14.14.80). Catalysed by long-chain fatty acid omega-monooxygenase: 118247289.

[Modules complete in this genome]
  beta-Oxidation, acyl-CoA synthesis (M00086)
  beta-Oxidation (M00087)
